Tricarboxylic acid cycle in Helianthus annuus

Class: Carbohydrate metabolism. Proteins placed by automatic annotation (unreviewed entries).

Sub-pathway: succinate from succinyl-CoA (ligase route)
Step 1 of 1: succinate--CoA ligase (ADP-forming) (EC 6.2.1.5). Genes: HannXRQ_Chr17g0540971 (A0A251RNZ1), HannXRQ_Chr10g0280751 (A0A251TG28), HannXRQ_Chr06g0170891 (A0A251UH30), HannXRQ_Chr04g0111281 (A0A251UYK6)
  succinate + ATP + CoA = succinyl-CoA + ADP + phosphate [RHEA:17661]

Sub-pathway: fumarate from succinate (eukaryal route)
Step 1 of 1: succinate dehydrogenase (EC 1.3.5.1). Genes: SDH2-3 (HannXRQ_Chr16g0527511, A0A251S3A2), HannXRQ_Chr16g0530311 (A0A251S412), SDH2-2 (HannXRQ_Chr15g0487121, A0A251SAB8), SDH2-1 (HannXRQ_Chr09g0255741, A0A251TVS8), HannXRQ_Chr09g0261451 (A0A251TWM3)
  a quinone + succinate = fumarate + a quinol [RHEA:40523]
